L-leucine degradation in Penicillium roqueforti FM164

Class: Amino-acid degradation. Proteins placed by automatic annotation (unreviewed entries).

Sub-pathway: (S)-3-hydroxy-3-methylglutaryl-CoA from 3-isovaleryl-CoA
Step 2 of 3: methylcrotonoyl-CoA carboxylase (EC 6.4.1.4). Genes: l(2)04524 (PROQFM164_S01g003157, W6PZ95), PROQFM164_S04g000957 (W6QJ78)
  3-methylbut-2-enoyl-CoA + hydrogencarbonate + ATP = 3-methyl-(2E)-glutaconyl-CoA + ADP + phosphate + H(+) [RHEA:13589]

Not placed at a step:
Member: propionyl-CoA carboxylase (EC 6.4.1.3). Genes: PROQFM164_S04g000828 (W6R280)
  propanoyl-CoA + hydrogencarbonate + ATP = (S)-methylmalonyl-CoA + ADP + phosphate + H(+) [RHEA:23720]
  butanoyl-CoA + hydrogencarbonate + ATP = (2S)-ethylmalonyl-CoA + ADP + phosphate + H(+) [RHEA:59520]
